A KEGG organism pathway
Organism: Candidatus Sodalis pierantonii (Prokaryotes > Bacteria > Enterobacteria > Sodalis)
Derived from the reference map by orthology, which does not show that the pathway is active here.

Reactions:
* 1D-myo-Inositol 3-phosphate => myo-Inositol. 1D-myo-Inositol 3-phosphate + H2O <=> myo-Inositol + Orthophosphate (R01187, EC 3.1.3.25). Catalysed by myo-inositol-1(or 4)-monophosphatase: suhB (SOPEG_3114).
* Inositol 1-phosphate => myo-Inositol. Inositol 1-phosphate + H2O <=> myo-Inositol + Orthophosphate (R01185, EC 3.1.3.25). Catalysed by myo-inositol-1(or 4)-monophosphatase: suhB.
* Glycerone phosphate => D-Glyceraldehyde 3-phosphate. D-Glyceraldehyde 3-phosphate <=> Glycerone phosphate (R01015, EC 5.3.1.1). Catalysed by triosephosphate isomerase (TIM): tpiA (SOPEG_0911).
* myo-Inositol 4-phosphate => myo-Inositol. myo-Inositol 4-phosphate + H2O <=> myo-Inositol + Orthophosphate (R01186, EC 3.1.3.25). Catalysed by myo-inositol-1(or 4)-monophosphatase: suhB.

The pathway described above: Inositol phosphate metabolism - Candidatus Sodalis pierantonii
KEGG pathway pes00562
Class: Metabolism > Carbohydrate metabolism
